Folate biosynthesis in Oceanimonas GK1

Genome GCF_000243075.1 (Gammaproteobacteria); 7 of 9 orthologous groups present.

- FolE, GTP cyclohydrolase I (COG0302; EC 3.5.4.16): GU3_RS11325 (WP_014292677.1, 218 aa)
  GTP + H2O = 7,8-dihydroneopterin 3'-triphosphate + formate + H(+)
- NIF3, GTP cyclohydrolase II (COG0327; EC 3.5.4.16): GU3_RS11405 (WP_014292693.1, 252 aa)
  GTP + H2O = 7,8-dihydroneopterin 3'-triphosphate + formate + H(+)
- FolB, Dihydroneopterin aldolase (COG1539; EC 4.1.2.25): GU3_RS16110 (WP_014293596.1, 122 aa)
  7,8-dihydroneopterin = 6-hydroxymethyl-7,8-dihydropterin + glycolaldehyde
- FolK, 7,8-dihydro-6-hydroxymethylpterin-pyrophosphokinase (COG0801; EC 2.7.6.3): GU3_RS03910 (WP_014291253.1, 162 aa)
  6-hydroxymethyl-7,8-dihydropterin + ATP = (7,8-dihydropterin-6-yl)methyl diphosphate + AMP + H(+)
- FolP, Dihydropteroate synthase (COG0294; EC 2.5.1.15): GU3_RS07525 (WP_014291931.1, 280 aa)
  (7,8-dihydropterin-6-yl)methyl diphosphate + 4-aminobenzoate = 7,8-dihydropteroate + diphosphate
- FolC, Folylpolyglutamate synthase/Dihydrofolate synthase (COG0285; EC 6.3.2.12;EC 6.3.2.17): GU3_RS12170 (WP_014292837.1, 419 aa)
  7,8-dihydropteroate + L-glutamate + ATP = 7,8-dihydrofolate + ADP + phosphate + H(+); (6S)-5,6,7,8-tetrahydrofolyl-(gamma-L-Glu)(n) + L-glutamate + ATP = (6S)-5,6,7,8-tetrahydrofolyl-(gamma-L-Glu)(n+1) + ADP + phosphate + H(+)
- FolA, Dihydrofolate reductase (COG0262; EC 1.5.1.3): GU3_RS05660 (WP_014291576.1, 161 aa)
  (6S)-5,6,7,8-tetrahydrofolate + NADP(+) = 7,8-dihydrofolate + NADPH + H(+)
Not found in this genome: FolE2 (COG1469), PhoA (COG1785)
